Ovar-DRA
Organism: Ovis aries

Receptors in cell-cell communication lists:
1. CD4 (T-cell surface glycoprotein CD4 (Fragment)): listed by ConnectomeDB2025; inferred from the human pair; PMID 11535811